MapMan bin: Chromatin organisation > DNA methylation > RNA-directed DNA methylation (RdDM) pathway > DNA methylation accessory complex (DDR)
Species: Aquilegia oxysepala
Database: MapMan bin assignment (PLAZA 5.0)
Identifier: 12.5.1.14
Parent bin: Chromatin organisation > DNA methylation > RNA-directed DNA methylation (RdDM) pathway
Child terms with annotated genes: Chromatin organisation > DNA methylation > RNA-directed DNA methylation (RdDM) pathway > DNA methylation accessory complex (DDR) > component DRD1 (2); Chromatin organisation > DNA methylation > RNA-directed DNA methylation (RdDM) pathway > DNA methylation accessory complex (DDR) > component DMS3 (2); Chromatin organisation > DNA methylation > RNA-directed DNA methylation (RdDM) pathway > DNA methylation accessory complex (DDR) > component RDM1 (1)

Chromatin organisation > DNA methylation > RNA-directed DNA methylation (RdDM) pathway > DNA methylation accessory complex (DDR) > component DRD1 (2):
Aqoxy5G01532, Aqoxy5G01538

Chromatin organisation > DNA methylation > RNA-directed DNA methylation (RdDM) pathway > DNA methylation accessory complex (DDR) > component DMS3 (2):
Aqoxy5G02855, Aqoxy7G00072

Chromatin organisation > DNA methylation > RNA-directed DNA methylation (RdDM) pathway > DNA methylation accessory complex (DDR) > component RDM1 (1):
Aqoxy2G03437
